Proline biosynthesis in Dissulfurimicrobium hydrothermale Sh68

Genome GCF_022026155.1 (Other_Bacteria); 3 of 4 orthologous groups present.

- ProB, Glutamate 5-kinase (COG0263; EC 2.7.2.11): LGS26_RS02495 (WP_237889087.1, 373 aa)
  L-glutamate + ATP = L-glutamyl 5-phosphate + ADP
- ProA, Gamma-glutamyl phosphate reductase (COG0014; EC 1.2.1.41): LGS26_RS02490 (WP_237889086.1, 419 aa)
  L-glutamate 5-semialdehyde + phosphate + NADP(+) = L-glutamyl 5-phosphate + NADPH + H(+)
- ProC, Pyrroline-5-carboxylate reductase (COG0345; EC 1.5.1.2): LGS26_RS08110 (WP_237888378.1, 272 aa)
  (1) L-proline + NAD(+) = (S)-1-pyrroline-5-carboxylate + NADH + 2 H(+). (2) L-proline + NADP(+) = (S)-1-pyrroline-5-carboxylate + NADPH + 2 H(+)
Not found in this genome: OCDMu (COG2423)
